Organism: Salisediminibacterium halotolerans. Proteins placed by automatic annotation (unreviewed entries).

Member: 8-amino-7-oxononanoate synthase (EC 2.3.1.47). Genes: SAMN05444126_12829 (A0A1H9W6E1)
  6-carboxyhexanoyl-[ACP] + L-alanine + H(+) = (8S)-8-amino-7-oxononanoate + holo-[ACP] + CO2 [RHEA:42288]

Pathway: biotin biosynthesis (cofactor biosynthesis) in Salisediminibacterium halotolerans.
